Organism: Trifolium pratense
Source: MapMan bin assignment (PLAZA 5.0)

Genes assigned to this bin (1):
- TPR.G11612

MapMan bin: Amino acid metabolism > biosynthesis > glutamate family > glutamate-derived amino acids > arginine > carbamoyl phosphate synthetase heterodimer > large subunit
Identifier: 4.1.1.1.2.1.1
Parent bin: Amino acid metabolism > biosynthesis > glutamate family > glutamate-derived amino acids > arginine > carbamoyl phosphate synthetase heterodimer
